AMP biosynthesis via salvage pathway in Variovorax gossypii

Class: Purine metabolism. Proteins placed by automatic annotation (unreviewed entries).

Sub-pathway: AMP from ADP
Step 1 of 1: adenylate kinase (EC 2.7.4.3). Genes: adk (EJP69_01470, A0A431TQQ9)
  AMP + ATP = 2 ADP [RHEA:12973]
